A KEGG organism pathway
Organism: Psychrobacillus glaciei (Prokaryotes > Bacteria > Bacilli > Psychrobacillus)
Genes are placed on KEGG's reference pathway by orthology. The organism may not use every step.

Reaction sequence 1:
1. Uracil <=> 5,6-Dihydrouracil. 5,6-Dihydrouracil + NAD+ <=> Uracil + NADH + H+ (R00977, EC 1.3.1.1). Catalysed by dihydropyrimidine dehydrogenase (NAD+) subunit PreT: PB01_12595; dihydropyrimidine dehydrogenase (NAD+) subunit PreA: PB01_12590.
2. 5,6-Dihydrouracil <=> 3-Ureidopropionate. 5,6-Dihydrouracil + H2O <=> 3-Ureidopropionate (R02269, EC 3.5.2.2). Catalysed by dihydropyrimidinase: hydA (PB01_12600).
3. 3-Ureidopropionate => beta-Alanine. 3-Ureidopropionate + H2O <=> beta-Alanine + CO2 + Ammonia (R00905, EC 3.5.1.6). Catalysed by beta-ureidopropionase / N-carbamoyl-L-amino-acid hydrolase: PB01_12605, PB01_16685.
4. New starting compound: Thymine <=> (R)-5,6-Dihydrothymine. (R)-5,6-Dihydrothymine + NAD+ <=> Thymine + NADH + H+ (R11026, EC 1.3.1.1). Catalysed by dihydropyrimidine dehydrogenase (NAD+) subunit PreT: PB01_12595; dihydropyrimidine dehydrogenase (NAD+) subunit PreA: PB01_12590.
5. (R)-5,6-Dihydrothymine <=> (R)-3-Ureidoisobutyrate. (R)-5,6-Dihydrothymine + H2O <=> (R)-3-Ureidoisobutyrate (R03055, EC 3.5.2.2). Catalysed by dihydropyrimidinase: hydA.
6. (R)-3-Ureidoisobutyrate => (R)-3-Amino-2-methylpropanoate. (R)-3-Ureidoisobutyrate + H2O <=> (R)-3-Amino-2-methylpropanoate + CO2 + Ammonia (R04666, EC 3.5.1.6). Catalysed by beta-ureidopropionase / N-carbamoyl-L-amino-acid hydrolase: PB01_12605, PB01_16685.

Reaction sequence 2:
1. UMP <=> UDP. ATP + UMP <=> ADP + UDP (R00158, EC 2.7.4.22). Catalysed by uridylate kinase: PB01_06815.
2. UDP <=> UTP. ATP + UDP <=> ADP + UTP (R00156, EC 2.7.4.6). Catalysed by nucleoside-diphosphate kinase: PB01_07600.
3. UTP => CTP. ATP + UTP + Ammonia <=> ADP + Orthophosphate + CTP (R00571, EC 6.3.4.2). Catalysed by CTP synthase: PB01_03285. Alternatively: ATP + UTP + L-Glutamine + H2O <=> ADP + Orthophosphate + CTP + L-Glutamate (R00573, EC 6.3.4.2). Catalysed by CTP synthase: PB01_03285.
4. CTP <=> CDP. ATP + CDP <=> ADP + CTP (R00570, EC 2.7.4.6). Catalysed by nucleoside-diphosphate kinase: PB01_07600.

Reaction sequence 3:
1. ADP => dADP. dADP + Thioredoxin disulfide + H2O <=> Thioredoxin + ADP (R02017, EC 1.17.4.1). Catalysed by ribonucleoside-diphosphate reductase alpha chain: PB01_11600, PB01_01205; ribonucleoside-diphosphate reductase beta chain: PB01_01210.
2. dADP => dATP. ATP + dADP <=> ADP + dATP (R01137, EC 2.7.4.6). Catalysed by nucleoside-diphosphate kinase: PB01_07600.
3. New starting compound: GDP => dGDP. dGDP + Thioredoxin disulfide + H2O <=> GDP + Thioredoxin (R02019, EC 1.17.4.1). Catalysed by ribonucleoside-diphosphate reductase alpha chain: PB01_11600, PB01_01205; ribonucleoside-diphosphate reductase beta chain: PB01_01210.
4. dGDP => dGTP. ATP + dGDP <=> ADP + dGTP (R01857, EC 2.7.4.6). Catalysed by nucleoside-diphosphate kinase: PB01_07600.
5. New starting compound: CDP => dCDP. dCDP + Thioredoxin disulfide + H2O <=> Thioredoxin + CDP (R02024, EC 1.17.4.1). Catalysed by ribonucleoside-diphosphate reductase alpha chain: PB01_11600, PB01_01205; ribonucleoside-diphosphate reductase beta chain: PB01_01210.
6. dCDP <=> dCTP. ATP + dCDP <=> ADP + dCTP (R02326, EC 2.7.4.6). Catalysed by nucleoside-diphosphate kinase: PB01_07600.
7. New starting compound: UDP => dUDP. dUDP + Thioredoxin disulfide + H2O <=> Thioredoxin + UDP (R02018, EC 1.17.4.1). Catalysed by ribonucleoside-diphosphate reductase alpha chain: PB01_11600, PB01_01205; ribonucleoside-diphosphate reductase beta chain: PB01_01210.
8. dUDP <=> dUTP. ATP + dUDP <=> ADP + dUTP (R02331, EC 2.7.4.6). Catalysed by nucleoside-diphosphate kinase: PB01_07600.

Reaction sequence 4:
1. L-Glutamine => Carbamoyl phosphate. 2 ATP + L-Glutamine + HCO3- + H2O <=> 2 ADP + Orthophosphate + L-Glutamate + Carbamoyl phosphate (R00575, EC 6.3.5.5). Catalysed by carbamoyl-phosphate synthase large subunit: PB01_05945; carbamoyl-phosphate synthase small subunit: PB01_05940.
2. Carbamoyl phosphate => N-Carbamoyl-L-aspartate. Carbamoyl phosphate + L-Aspartate <=> Orthophosphate + N-Carbamoyl-L-aspartate (R01397, EC 2.1.3.2). Catalysed by aspartate carbamoyltransferase catalytic subunit: PB01_05930.
3. N-Carbamoyl-L-aspartate <=> (S)-Dihydroorotate. (S)-Dihydroorotate + H2O <=> N-Carbamoyl-L-aspartate (R01993, EC 3.5.2.3). Catalysed by dihydroorotase: PB01_05935.
4. (S)-Dihydroorotate <=> Orotate. (S)-Dihydroorotate + NAD+ <=> Orotate + H+ + NADH (R01869, EC 1.3.1.14). Catalysed by dihydroorotate dehydrogenase electron transfer subunit: PB01_05950; dihydroorotate dehydrogenase (NAD+) catalytic subunit: PB01_05955.
5. Orotate + 5-Phospho-alpha-D-ribose 1-diphosphate <=> Orotidine 5'-phosphate. Orotidine 5'-phosphate + Diphosphate <=> Orotate + 5-Phospho-alpha-D-ribose 1-diphosphate (R01870, EC 2.4.2.10). Catalysed by orotate phosphoribosyltransferase: PB01_05965.
6. Orotidine 5'-phosphate => UMP. Orotidine 5'-phosphate <=> UMP + CO2 (R00965, EC 4.1.1.23). Catalysed by orotidine-5'-phosphate decarboxylase: PB01_05960.

Reaction sequence 5 (genes listed for only part of it):
1. UDP => dUDP. Reaction R02018 (PB01_11600, PB01_01205, PB01_01210), as in step 7 of reaction sequence 3.
2. dUDP <=> dUTP. Reaction R02331 (PB01_07600), as in step 8 of reaction sequence 3.
3. dUTP => dUMP. Reaction R02100. No gene is listed for this step.
4. dUMP => dTMP. dUMP + 5,10-Methylenetetrahydrofolate <=> Dihydrofolate + dTMP (R02101, EC 2.1.1.45). Catalysed by thymidylate synthase: PB01_08730.
5. dTMP => dTDP. ATP + dTMP <=> ADP + dTDP (R02094, EC 2.7.4.9). Catalysed by dTMP kinase: PB01_00165.
6. dTDP <=> dTTP. ATP + dTDP <=> ADP + dTTP (R02093, EC 2.7.4.6). Catalysed by nucleoside-diphosphate kinase: PB01_07600.

Further reactions:
- Uracil => UMP. UMP + Diphosphate <=> Uracil + 5-Phospho-alpha-D-ribose 1-diphosphate (R00966, EC 2.4.2.9). Catalysed by uracil phosphoribosyltransferase: PB01_03385; pyrimidine operon attenuation protein / uracil phosphoribosyltransferase: PB01_05920.
- UMP => Uridine. UMP + H2O <=> Uridine + Orthophosphate (R00963, EC 3.1.3.5). Catalysed by 5'-nucleotidase: PB01_13905, PB01_02450.
- Uridine => UMP. ATP + Uridine <=> ADP + UMP (R00964, EC 2.7.1.48). Catalysed by uridine kinase: PB01_11270, PB01_18865, PB01_12120, PB01_09300.
- Uracil <=> Pseudouridine 5'-phosphate. Uracil + D-Ribose 5-phosphate <=> Pseudouridine 5'-phosphate + H2O (R01055, EC 4.2.1.70). Catalysed by pseudouridylate synthase: PB01_16085.
- Uridine => UMP. UTP + Uridine <=> UDP + UMP (R00967). Catalysed by uridine kinase: PB01_11270, PB01_18865, PB01_12120, PB01_09300.
- Uridine => UMP. GTP + Uridine <=> GDP + UMP (R00968, EC 2.7.1.48). Catalysed by uridine kinase: PB01_11270, PB01_18865, PB01_12120, PB01_09300.
- Uridine => UMP. ITP + Uridine <=> IDP + UMP (R00970). Catalysed by uridine kinase: PB01_11270, PB01_18865, PB01_12120, PB01_09300.
- Uridine <=> Uracil. Uridine + Orthophosphate <=> Uracil + alpha-D-Ribose 1-phosphate (R01876, EC 2.4.2.2). Catalysed by pyrimidine-nucleoside phosphorylase: PB01_07320.
- Uridine => UMP. dGTP + Uridine <=> dGDP + UMP (R01880). Catalysed by uridine kinase: PB01_11270, PB01_18865, PB01_12120, PB01_09300.
- Uridine => UMP. dTTP + Uridine <=> dTDP + UMP (R02097). Catalysed by uridine kinase: PB01_11270, PB01_18865, PB01_12120, PB01_09300.
- Uridine => UMP. dCTP + Uridine <=> dCDP + UMP (R02327). Catalysed by uridine kinase: PB01_11270, PB01_18865, PB01_12120, PB01_09300.
- Uridine => UMP. dUTP + Uridine <=> dUDP + UMP (R02332). Catalysed by uridine kinase: PB01_11270, PB01_18865, PB01_12120, PB01_09300.
- dUMP => dUDP. ATP + dUMP <=> ADP + dUDP (R02098, EC 2.7.4.9). Catalysed by dTMP kinase: PB01_00165.
- dUMP => Deoxyuridine. dUMP + H2O <=> Deoxyuridine + Orthophosphate (R02102, EC 3.1.3.5). Catalysed by 5'-nucleotidase: PB01_13905, PB01_02450.
- Deoxyuridine => dUMP. ATP + Deoxyuridine <=> ADP + dUMP (R02099, EC 2.7.1.21). Catalysed by thymidine kinase: PB01_03330.
- Deoxyuridine <=> Uracil. Deoxyuridine + Orthophosphate <=> Uracil + 2-Deoxy-D-ribose 1-phosphate (R02484, EC 2.4.2.2). Catalysed by pyrimidine-nucleoside phosphorylase: PB01_07320.
- dTMP => Thymidine. dTMP + H2O <=> Thymidine + Orthophosphate (R01569, EC 3.1.3.5). Catalysed by 5'-nucleotidase: PB01_13905, PB01_02450.
- Thymidine => dTMP. ATP + Thymidine <=> ADP + dTMP (R01567, EC 2.7.1.21). Catalysed by thymidine kinase: PB01_03330.
- Thymidine <=> Thymine + 2-Deoxy-D-ribose 1-phosphate. Thymidine + Orthophosphate <=> Thymine + 2-Deoxy-D-ribose 1-phosphate (R01570, EC 2.4.2.2). Catalysed by pyrimidine-nucleoside phosphorylase: PB01_07320.
- dTTP => dTMP. dTTP + H2O <=> dTMP + Diphosphate (R11323, EC 3.6.1.-). Catalysed by nucleoside triphosphate pyrophosphatase: maf (PB01_12385).
- UTP => UMP. UTP + H2O <=> UMP + Diphosphate (R00662, EC 3.6.1.-). Catalysed by nucleoside triphosphate pyrophosphatase: maf.
- CTP => CMP. CTP + H2O <=> CMP + Diphosphate (R00515, EC 3.6.1.-). Catalysed by nucleoside triphosphate pyrophosphatase: maf.
- Cytosine <=> Cytidine. Cytidine + Orthophosphate <=> Cytosine + alpha-D-Ribose 1-phosphate (R02296, EC 2.4.2.2). Catalysed by pyrimidine-nucleoside phosphorylase: PB01_07320.
- Cytidine => CMP. ATP + Cytidine <=> ADP + CMP (R00513, EC 2.7.1.48). Catalysed by uridine kinase: PB01_11270, PB01_18865, PB01_12120, PB01_09300.
- CMP => Cytidine. CMP + H2O <=> Cytidine + Orthophosphate (R00511, EC 3.1.3.5). Catalysed by 5'-nucleotidase: PB01_13905, PB01_02450.
- Cytidine => CMP. UTP + Cytidine <=> UDP + CMP (R00516). Catalysed by uridine kinase: PB01_11270, PB01_18865, PB01_12120, PB01_09300.
- CMP <=> CDP. ATP + CMP <=> ADP + CDP (R00512, EC 2.7.4.25). Catalysed by CMP/dCMP kinase: PB01_07490.
- dCMP => dUMP. dCMP + H2O <=> dUMP + Ammonia (R01663, EC 3.5.4.12). Catalysed by dCMP deaminase: PB01_12040.
- dCMP => Deoxycytidine. dCMP + H2O <=> Deoxycytidine + Orthophosphate (R01664, EC 3.1.3.5). Catalysed by 5'-nucleotidase: PB01_13905, PB01_02450.
- Deoxycytidine => dCMP. ATP + Deoxycytidine <=> ADP + dCMP (R01666, EC 2.7.1.74). Catalysed by deoxyadenosine/deoxycytidine kinase: PB01_00105.
- dCMP <=> dCDP. ATP + dCMP <=> ADP + dCDP (R01665, EC 2.7.4.25). Catalysed by CMP/dCMP kinase: PB01_07490.
- 2'-Deoxy-5-hydroxymethylcytidine-5'-diphosphate => 2'-Deoxy-5-hydroxymethylcytidine-5'-triphosphate. 2'-Deoxy-5-hydroxymethylcytidine-5'-diphosphate + ATP <=> 2'-Deoxy-5-hydroxymethylcytidine-5'-triphosphate + ADP (R00139, EC 2.7.4.6). Catalysed by nucleoside-diphosphate kinase: PB01_07600.
- Deoxycytidine => Deoxyuridine. Deoxycytidine + H2O <=> Deoxyuridine + Ammonia (R02485, EC 3.5.4.5). Catalysed by cytidine deaminase: PB01_11900.
- Cytidine => CMP. GTP + Cytidine <=> GDP + CMP (R00517, EC 2.7.1.48). Catalysed by uridine kinase: PB01_11270, PB01_18865, PB01_12120, PB01_09300.
- Cytidine => CMP. dATP + Cytidine <=> dADP + CMP (R01548). Catalysed by uridine kinase: PB01_11270, PB01_18865, PB01_12120, PB01_09300.
- Cytidine => Uridine. Cytidine + H2O <=> Uridine + Ammonia (R01878, EC 3.5.4.5). Catalysed by cytidine deaminase: PB01_11900.
- Cytidine => CMP. dGTP + Cytidine <=> dGDP + CMP (R02091). Catalysed by uridine kinase: PB01_11270, PB01_18865, PB01_12120, PB01_09300.
- Cytidine => CMP. dCTP + Cytidine <=> dCDP + CMP (R02371). Catalysed by uridine kinase: PB01_11270, PB01_18865, PB01_12120, PB01_09300.
- Cytidine => CMP. dUTP + Cytidine <=> dUDP + CMP (R02372). Catalysed by uridine kinase: PB01_11270, PB01_18865, PB01_12120, PB01_09300.
- 2',3'-Cyclic UMP => 3'-UMP. 2',3'-Cyclic UMP + H2O <=> 3'-UMP (R03538, EC 3.1.4.16). Catalysed by 2',3'-cyclic-nucleotide 2'-phosphodiesterase / 3'-nucleotidase: PB01_20520; 2',3'-cyclic-nucleotide 2'-phosphodiesterase: PB01_07015.
- 3'-UMP => Uridine. 3'-UMP + H2O <=> Uridine + Orthophosphate (R01877, EC 3.1.3.6). Catalysed by 2',3'-cyclic-nucleotide 2'-phosphodiesterase / 3'-nucleotidase: PB01_20520.
- 2',3'-Cyclic CMP => 3'-CMP. 2',3'-Cyclic CMP + H2O <=> 3'-CMP (R03929, EC 3.1.4.16). Catalysed by 2',3'-cyclic-nucleotide 2'-phosphodiesterase / 3'-nucleotidase: PB01_20520; 2',3'-cyclic-nucleotide 2'-phosphodiesterase: PB01_07015.
- 3'-CMP => Cytidine. 3'-CMP + H2O <=> Cytidine + Orthophosphate (R02370, EC 3.1.3.6). Catalysed by 2',3'-cyclic-nucleotide 2'-phosphodiesterase / 3'-nucleotidase: PB01_20520.

Compounds on the reference map, across all species:
UDP; DNA; RNA; CMP; CTP; L-Glutamine; UTP; Urea; beta-Alanine; UMP; Uracil; CDP; 5-Phospho-alpha-D-ribose 1-diphosphate; Carbamoyl phosphate; Thymine; Thymidine; 3-Oxopropanoate; dCMP; Orotate; Uridine; (S)-Dihydroorotate; dTDP; dTMP; dUMP; Cytosine; Malonate; 5,6-Dihydrouracil; N-Carbamoyl-L-aspartate; dCTP; dTTP; dUTP; Cytidine; Deoxyuridine; 2-Deoxy-D-ribose 1-phosphate; dCDP; Barbiturate; Deoxycytidine; 3',5'-Cyclic CMP; 3-Hydroxypropanoate; Orotidine 5'-phosphate; Pseudouridine 5'-phosphate; (R)-3-Amino-2-methylpropanoate; dUDP; 3'-UMP; Carbamate; Pseudouridine; Methylmalonate; 2',3'-Cyclic CMP; 2',3'-Cyclic UMP; 5-Methylcytosine; 3-Ureidopropionate; 5-Hydroxymethyldeoxycytidylate; 5-Methylbarbiturate; 3'-CMP; P1,P4-Bis(5'-uridyl) tetraphosphate; 2'-Deoxy-5-hydroxymethylcytidine-5'-diphosphate; 2'-Deoxy-5-hydroxymethylcytidine-5'-triphosphate; 3-Oxo-3-ureidopropanoate; (Z)-3-Ureidoacrylate peracid; (Z)-3-Peroxyaminoacrylate; Aminoacrylate; Ureidoacrylate; 3-Oxo-3-ureidoisobutyrate; (R)-5,6-Dihydrothymine; (R)-3-Ureidoisobutyrate; 3',5'-Cyclic UMP

Name of this pathway: Pyrimidine metabolism - Psychrobacillus glaciei
KEGG pathway psyo00240
Class: Metabolism > Nucleotide metabolism

Modules complete in this genome:
- Pyrimidine degradation, uracil => beta-alanine, thymine => 3-aminoisobutanoate (M00046)
- Pyrimidine ribonucleotide biosynthesis, UMP => UDP/UTP,CDP/CTP (M00052)
- Deoxyribonucleotide biosynthesis, ADP/GDP/CDP/UDP => dATP/dGTP/dCTP/dUTP (M00053)

Related pathways:
- Pentose phosphate pathway; Arginine biosynthesis; Alanine, aspartate and glutamate metabolism; Valine, leucine and isoleucine degradation; beta-Alanine metabolism
